A KEGG organism pathway
Organism: Helicobacter heilmannii (Prokaryotes > Bacteria > Campylobacterota > Helicobacter)
Derived from the reference map by orthology, which does not show that the pathway is active here.

[Genes]
  BN341_14150: Transcription-repair coupling factor [K03723; EC 5.6.2.4]
  BN341_630: Excinuclease ABC subunit
  BN341_640: Excinuclease ABC subunit
  BN341_11510: Excinuclease ABC subunit

The pathway described above: Nucleotide excision repair - Helicobacter heilmannii
KEGG pathway hhm03420
Class: Genetic Information Processing > Replication and repair
